TCA cycle, glyoxylate bypass in Klebsiella aerogenes KCTC 2190

Genome GCF_000215745.1 (Gammaproteobacteria); 2 of 2 orthologous groups present.

- AceA, Isocitrate lyase (COG2224; EC 4.1.3.1): EAE_RS08465 (WP_015368800.1, 434 aa)
- AceB, Malate synthase (COG2225; EC 2.3.3.9): EAE_RS08460 (WP_015704021.1, 533 aa)
